Organism: Streptomyces luteoverticillatus. Proteins placed by automatic annotation (unreviewed entries).

Other members. Genes: pup (EKH77_06245, A0A3Q9FTT5), prcB (EKH77_06240, A0A3Q9FUE2), pafA (EKH77_06220, A0A3S9PEU4), prcA (EKH77_06235, A0A3S9PEW3)

Pathway: proteasomal Pup-dependent pathway (protein degradation) in Streptomyces luteoverticillatus.
